EMBL GEMs Nocardia uniformis NBRC 13702: Galactose metabolism
Organism: Nocardia uniformis NBRC 13702
3 reactions.
The model file names no subsystems; reactions are grouped by the subsystem or pathway that their identifiers have in BiGG, VMH, KEGG or MetaCyc, so a group may be only a fragment of its pathway.

1. Galactose 1 phosphate uridylyltransferase, EC 2.7.7.64
   Alpha-D-Galactose 1-phosphate + H+ + UTP <=> Diphosphate + UDPgalactose  (cytosol)

2. Beta-glucuronidase (tryptophanyl)
   H2O + Tryptophanyl-beta-D-glucuronide => D-Glucuronate + H+ + L-Tryptophan  (cytosol)

3. Glucuronosyltransferase (tryptophanyl)
   L-Tryptophan + UDP-D-glucuronate <=> UDP + Tryptophanyl-beta-D-glucuronide  (cytosol)